Organism: Klebsiella pneumoniae sub pneumoniae MGH 78578 ATCC 700721, genome GCF_000016305.1 (Gammaproteobacteria); 1 of 1 orthologous groups of one pathway present.

- Eda, 2-keto-3-deoxy-6-phosphogluconate aldolase (COG0800; EC 4.1.2.14): KPN_RS22095 (WP_004145082.1, 205 aa), KPN_RS25885 (WP_004146077.1, 199 aa)
  2-dehydro-3-deoxy-6-phospho-D-gluconate = D-glyceraldehyde 3-phosphate + pyruvate

Pathway or system: Entner-Doudoroff pathway.
